Pathway: Biosynthesis of various plant secondary metabolites - Microbacterium suwonense
KEGG pathway msuw00999
Organism: Microbacterium suwonense (Prokaryotes > Bacteria > Actinomycetota > Microbacterium)
Genes are placed on KEGG's reference pathway by orthology. The organism may not use every step.
Class: Metabolism > Biosynthesis of other secondary metabolites

Reactions:
* L-Methionine => S-Adenosyl-L-methionine. Orthophosphate + Diphosphate + S-Adenosyl-L-methionine <=> ATP + L-Methionine + H2O (R00177, EC 2.5.1.6). Catalysed by S-adenosylmethionine synthetase: metK (GCM10025863_08910).
* cis-beta-D-Glucosyl-2-hydroxycinnamate => cis-2-Hydroxycinnamate. cis-beta-D-Glucosyl-2-hydroxycinnamate + H2O <=> cis-2-Hydroxycinnamate + D-Glucose (R04998, EC 3.2.1.21). Catalysed by beta-glucosidase: GCM10025863_16900, bglB (GCM10025863_23130), GCM10025863_26190, GCM10025863_27880.
